(R)-pantothenate biosynthesis in Corynebacterium pseudotuberculosis C231

Class: Cofactor biosynthesis. Proteins placed by automatic annotation (unreviewed entries).

Sub-pathway: (R)-pantoate from 3-methyl-2-oxobutanoate
Step 2 of 2: 2-dehydropantoate 2-reductase (EC 1.1.1.169). Genes: CPC231_03785 (D9Q9K9)
  (R)-pantoate + NADP(+) = 2-dehydropantoate + NADPH + H(+) [RHEA:16233]

Sub-pathway: (R)-pantothenate from (R)-pantoate and beta-alanine
Step 1 of 1: pantoate--beta-alanine ligase (AMP-forming) (EC 6.3.2.1). Genes: CPC231_09035 (D9QCF6)
  (R)-pantoate + beta-alanine + ATP = (R)-pantothenate + AMP + diphosphate + H(+) [RHEA:10912]
